23S rRNA modification in Allocoleopsis franciscana PCC 7113

Genome GCF_000317515.1 (Cyanobacteriota); 5 of 12 orthologous groups present.

- RlmL, 23S rRNA G2445 N2-methylase RlmL (COG0116; EC 2.1.1.173): MIC7113_RS24995 (WP_015184989.1, 374 aa)
  guanosine(2445) in 23S rRNA + S-adenosyl-L-methionine = N(2)-methylguanosine(2445) in 23S rRNA + S-adenosyl-L-homocysteine + H(+)
- RlmN, 23S rRNA A2503 and tRNA A37 adenine C2-methylase RlmN (COG0820; EC 2.1.1.192): MIC7113_RS11445 (WP_015182319.1, 404 aa)
  (1) adenosine(2503) in 23S rRNA + 2 reduced [2Fe-2S]-[ferredoxin] + 2 S-adenosyl-L-methionine = 2-methyladenosine(2503) in 23S rRNA + 5'-deoxyadenosine + L-methionine + 2 oxidized [2Fe-2S]-[ferredoxin] + S-adenosyl-L-homocysteine. (2) adenosine(37) in tRNA + 2 reduced [2Fe-2S]-[ferredoxin] + 2 S-adenosyl-L-methionine = 2-methyladenosine(37) in tRNA + 5'-deoxyadenosine + L-methionine + 2 oxidized [2Fe-2S]-[ferredoxin] + S-adenosyl-L-homocysteine
- RlhA, 23S rRNA C2501 and tRNA U34 5'-hydroxylation protein RlhA/YrrN/YrrO (COG0826): MIC7113_RS19945 (WP_015183979.1, 880 aa)
- RluA, 23S rRNA- or tRNA-specific pseudouridine synthase RluA (COG0564; EC 5.4.99.28;EC 5.4.99.29): MIC7113_RS12480 (WP_015182524.1, 315 aa), MIC7113_RS28970 (WP_015185744.1, 578 aa)
  uridine(32) in tRNA = pseudouridine(32) in tRNA; uridine(746) in 23S rRNA = pseudouridine(746) in 23S rRNA
- MrnC, 23S rRNA maturation mini-RNase III (COG1939; EC 3.1.26.-): MIC7113_RS02885 (WP_226883661.1, 134 aa)
Not found in this genome: RlmE (COG0293), RlmF (COG3129), RlmH (COG1576), RlmJ (COG2961), RlmK (COG1092), RlmM (COG2933), YhaM (COG3481)
